Phospholipid metabolism in Halobacillus salinus

Class: Lipid metabolism. Proteins placed by automatic annotation (unreviewed entries).

Member: acyl phosphate:glycerol-3-phosphate acyltransferase (EC 2.3.1.275). Genes: plsY (E4663_06555, A0A4Z0H631)
  an acyl phosphate + sn-glycerol 3-phosphate = a 1-acyl-sn-glycero-3-phosphate + phosphate [RHEA:34075]
Member: phosphate acyltransferase (EC 2.3.1.274). Genes: plsX (E4663_07565, A0A4Z0H388)
  a fatty acyl-[ACP] + phosphate = an acyl phosphate + holo-[ACP] [RHEA:42292]
